Organism: Kitasatospora cheerisanensis KCTC 2395. Proteins placed by automatic annotation (unreviewed entries).

Sub-pathway: pyridoxal 5'-phosphate from pyridoxine 5'-phosphate
Step 1 of 1: pyridoxal 5'-phosphate synthase (EC 1.4.3.5). Genes: pdxH (KCH_44180, A0A066YUX3)
  pyridoxine 5'-phosphate + O2 = pyridoxal 5'-phosphate + H2O2 [RHEA:15149]
  pyridoxamine 5'-phosphate + O2 + H2O = pyridoxal 5'-phosphate + H2O2 + NH4(+) [RHEA:15817]

Pathway: pyridoxal 5'-phosphate salvage (cofactor metabolism) in Kitasatospora cheerisanensis KCTC 2395.
